RNA polymerase - Mycobacterium florentinum
KEGG pathway mfj03020
Organism: Mycobacterium florentinum (Prokaryotes > Bacteria > Actinomycetota > Mycobacterium)
The steps and any description are KEGG's general ones. This genome's genes are matched to them by orthology.
Class: Genetic Information Processing > Transcription

## Genes
* rpoA (MFLOJ_24870): DNA-directed RNA polymerase subunit alpha [K03040; EC 2.7.7.6]
* rpoB (MFLOJ_26050): DNA-directed RNA polymerase subunit beta [K03043; EC 2.7.7.6]
* rpoC (MFLOJ_26040): DNA-directed RNA polymerase subunit beta' [K03046; EC 2.7.7.6]
* rpoZ (MFLOJ_11920): DNA-directed RNA polymerase subunit omega [K03060; EC 2.7.7.6]
